Ectoine biosynthesis in Microbacterium esteraromaticum

Class: Amine and polyamine biosynthesis. Proteins placed by automatic annotation (unreviewed entries).

Sub-pathway: L-ectoine from L-aspartate 4-semialdehyde
Step 1 of 3: diaminobutyrate--2-oxoglutarate transaminase (EC 2.6.1.76). Genes: FM104_09440 (A0A1R4JYF0)
  L-2,4-diaminobutanoate + 2-oxoglutarate = L-aspartate 4-semialdehyde + L-glutamate [RHEA:11160]
Step 2 of 3: diaminobutyrate acetyltransferase (EC 2.3.1.178). Genes: ectA (FM104_09445, A0A1R4JZ35)
  L-2,4-diaminobutanoate + acetyl-CoA = (2S)-4-acetamido-2-aminobutanoate + CoA + H(+) [RHEA:16901]
Step 3 of 3: ectoine synthase (EC 4.2.1.108). Genes: ectC (FM104_09435, A0A1R4JYX2)
  (2S)-4-acetamido-2-aminobutanoate = L-ectoine + H2O [RHEA:17281]
